EMBL GEMs Salinimicrobium xinjiangense DSM 19287: Membrane Metabolism
Organism: Salinimicrobium xinjiangense DSM 19287
10 reactions.
The model file names no subsystems; reactions are grouped by the subsystem or pathway that their identifiers have in BiGG, VMH, KEGG or MetaCyc, so a group may be only a fragment of its pathway.

reaction | equation | compartment | EC | gene rule | PMID
FASm220 | 3 H+ + (S)-Methylmalonyl-CoA + 2 NADPH + Arachidic acid → CO2 + CoA + H2O + 2 NADP+ + Methyl behenic acid | cytosol | - | - | -
FASm240 | 3 H+ + (S)-Methylmalonyl-CoA + 2 NADPH + Methyl behenic acid → CO2 + CoA + H2O + 2 NADP+ + Dimethyl lignoceric acid | cytosol | - | - | -
FASm260 | 3 H+ + (S)-Methylmalonyl-CoA + 2 NADPH + Dimethyl lignoceric acid → CO2 + CoA + H2O + 2 NADP+ + Tri-methyl hexacosanoate | cytosol | - | - | -
FASm280 | 3 H+ + (S)-Methylmalonyl-CoA + 2 NADPH + Tri-methyl hexacosanoate → CO2 + CoA + H2O + 2 NADP+ + Tetra-methyl octacosanoate | cytosol | - | - | -
PDIMAS | 2 H+ + 2 Tetra-methyl octacosanoate + Phthiocerol A → 2 H2O + Phthiocerol dimycocerosate A (Mtb) | cytosol | - | - | -
GGLUCT2 | 5 L Glutamyl L alanine → L-Alanine + 5-Oxoproline | cytosol | - | - | -
PREPTHS | 14 H+ + 2 Malonyl-CoA + 2 (S)-Methylmalonyl-CoA + 10 NADPH + Eicosanoyl-ACP (n-C20:0) → 2 CO2 + 4 CoA + 5 H2O + 10 NADP+ + Phthiocerol precursor bound ACP | cytosol | - | - | -
PREPHACPH | H2O + Phthiocerol precursor bound ACP → Acyl carrier protein + H+ + Phthiocerol precursor | cytosol | - | - | -
PHTHDLS | H+ + Phthiocerol precursor → CO2 + Phthiodolone | cytosol | - | - | -
PHTHS | S-Adenosyl-L-methionine + NADPH + Phthiodolone → S-Adenosyl-L-homocysteine + NADP+ + Phthiocerol A | cytosol | - | - | -